# Amino acid metabolism > biosynthesis > aspartate family > asparagine > glutamine-dependent asparagine synthetase

Organism: Setaria viridis
Source: MapMan bin assignment (PLAZA 5.0)

Genes assigned to this bin (4):
Sevir.4G118903 LOC117839040 LOC117849985 LOC117838889

Identifier: 4.1.2.1.1
Parent bin: Amino acid metabolism > biosynthesis > aspartate family > asparagine
